photorespiration

Organism: Olea europaea var. sylvestris
Source: Oeuropaea_sylvestrisCyc enzyme list, placed on PMN pathways by enzyme name (computationally predicted pathway/genome database)

Identifier: PWY-181
Synonyms: C2 photorespiratory carbon oxidation cycle; PCO cycle
Pathway class: Photosynthesis
Linked pathways: glycolate -> glycolate and glyoxylate degradation II; hydrogen peroxide -> superoxide radicals degradation; 3-phospho-D-glycerate -> Calvin-Benson-Bassham cycle; D-ribulose-1,5-bisphosphate -> Calvin-Benson-Bassham cycle
Evidence in the reference record: computational

Summary (from the reference record of this pathway):
General Information: Rubisco (ribulose bisphosphate carboxylase/oxygenase) is a bifunctional enzyme that catalyzes both the carboxylation and oxygenation of D-ribulose-1,5-bisphosphate (RuBP). The carboxylation process is generally known as CO2 fixation (Calvin-Benson-Bassham cycle) whereas the oxygenation process is known as photorespiration (this pathway). Oxygenation of RuBP leads to the production of one molecule of 3-phospho-D-glycerate and one of 2-phosphoglycolate. The two substrates (O2 and CO2) are competitive with regard to rubisco, so that an increase in CO2 concentration inhibits oxygenation and vice versa. Another important factor influencing the rate of oxygenation is temperature. Photorespiration is enhanced by high temperature. The reasons for this are twofold: (i) as temperatures increase the solubility of CO2 diminishes more rapidly than that of O2 and (ii) the specificity factor (Ω) of Rubisco (which represents a measure of the relative specificity of CO2 with O2) decreases with increasing temperatures between 7°C and 35°C. Under conditions of low CO2 and high O2 concentrations, RuBP is oxidized to 3-phosphoglycerate and 2-phosphoglycolate. The latter cannot be used in the Calvin-Benson-Bassham cycle and, instead, is salvaged in the photorespiration pathway. This salvage pathway involves three types of organelles: chloroplasts, peroxisomes and mitochondria. The main features of this pathway include: (i) the conversion of two-carbon molecule, 2-phosphoglycolate, into glycine; (ii) the decarboxylation of two glycines, which generates serine, CO2 and NH3; and (iii) the conversion of the three-carbon serine into 3-phosphoglycerate, which re-enters the CO2 fixation Calvin-Benson-Bassham cycle. The first step of the pathway involves the dephosphorylation of 2-phosphoglycolate, which not only recycles Pi within the chloroplast but also prevents accumulation of 2-phosphoglycolate, a potent inhibitor of triose-P isomerase (EC 5.3.1.1). In its dephosphorylated form glycolate is exported to the cytoplasm where it is oxidized in the peroxisomes to glyoxylate. The hydrogen peroxide generated during this step is detoxified by catalases (see superoxide radicals degradation; [PMID 15012254]) in the peroxisome. Glyoxylate is then converted into glycine by two different enzymes: serine:glyoxylate aminotransferase (EC 2.6.1.45) and glutamate:glyoxylate aminotransferase (EC 2.6.1.4). The actual desired outcome is the conversion of glyoxylate into hydroxypyruvate, which is the other products of serine:glyoxylate aminotransferase (glyoxylate + L-serine ↔ hydroxypyruvate + glycine). Glycine is in fact converted into serine in the mitochondrion by glycine decarboxylase where it is extremely abundant. Glycine decarboxylase has four different subunit (P, H, T and L), which catalyze the transfer of a methylene group from glycine to tetrahydropteroyl mono-L-glutamate with the concomitant release of NH3 and CO2, and production of NADH. [Note: NH3, which is an extremely valuable resource, is efficiently refixed by glutamine synthetase (EC 6.3.1.2) in the chloroplast. Moreover, the release of CO2 during the formation of serine decreases the overall efficiency of photosynthesis.] The methylene group is then transferred to another glycine molecule to form serine by a serine hydroxylmetyltransferase (EC 2.1.2.1). Back in the peroxisome, serine is used to convert glyoxylate into hydroxypyruvate via serine:glyoxylate aminotransferase (EC 2.6.1.45) as mentioned above. The last of the peroxisome steps consists in the reduction of hydroxypyruvate into D-glycerate by an NADH-dependent hydroxypyruvate reductase. Glycerate is then redirected to the chloroplast where it is phosphorylated to 3-phospho-D-glycerate and reenters the Calvin cycle. The outcome of photorespiration is loss of CO2 and energy in photosynthetic cells. The biological function of photorespiration is not clear. One possibility is that photorespiration is necessary under conditions of high light intensity and low CO2 concentration (i.e. when stomata is closed under water stress) to dissipate excess ATP and reducing power from the photosynthesis light reactions, thus to prevent damage to the photosynthetic apparatus.

Reactions in order:
1. D-ribulose-1,5-bisphosphate + dioxygen => 2-phosphoglycolate + 3-phospho-D-glycerate + 2 H+ (EC 1.13.11; RXN-961)
   enzyme: D-ribulose-1,5-bisphosphate cleaving dioxygenase, encoded by Oeu062841.8
2. H2O + 2-phosphoglycolate => glycolate + phosphate (EC 3.1.3.18; GPH-RXN)
   enzyme: phosphoglycolate phosphatase, encoded by Oeu022387.1, Oeu022388.1, Oeu062039.1
3. glycolate + dioxygen => glyoxylate + hydrogen peroxide (EC 1.1.3.15; RXN-969)
   no enzyme is linked to this step in the database
4. glycine + hydroxypyruvate <=> glyoxylate + L-serine (EC 2.6.1.45; SERINE-GLYOXYLATE-AMINOTRANSFERASE-RXN)
   enzyme: serine-glyoxylate aminotransferase, encoded by Oeu061291.1, Oeu025899.1
5. H+ + hydroxypyruvate + NADH <=> D-glycerate + NAD+ (EC 1.1.1.29; GLYCERATE-DEHYDROGENASE-RXN)
   no enzyme is linked to this step in the database
6. D-glycerate + ATP => H+ + 3-phospho-D-glycerate + ADP (EC 2.7.1.31; GLY3KIN-RXN)
   enzyme: D-glycerate 3-kinase, encoded by Oeu033460.1, Oeu022417.1
7. glycine + a tetrahydrofolate + NAD+ => a 5,10-methylenetetrahydrofolate + ammonium + CO2 + NADH (EC 1.4.1.27; GCVMULTI-RXN)
   enzyme: gcv system, encoded by Oeu052669.1
   follows step 4
8. L-glutamate + glyoxylate <=> 2-oxoglutarate + glycine (EC 2.6.1.4; GLYCINE-AMINOTRANSFERASE-RXN)
   enzyme: glycine transaminase, encoded by Oeu028590.1, Oeu001714.1, Oeu025899.1
   follows step 3
9. glycine + a 5,10-methylenetetrahydrofolate + H2O <=> L-serine + a tetrahydrofolate (EC 2.1.2.1; GLYOHMETRANS-RXN)
   enzyme: 5,10-methylenetetrahydrofolate:glycine hydroxymethyltransferase, encoded by Oeu034323.1, Oeu050984.1, Oeu056425.1, Oeu049748.1, Oeu061631.1, Oeu036346.2, Oeu011634.2, Oeu027792.1, Oeu002925.1, Oeu032109.2, Oeu043249.1, Oeu049827.1
   follows step 7

Genes (23): Oeu062841.8, Oeu022387.1, Oeu022388.1, Oeu062039.1, Oeu061291.1, Oeu025899.1, Oeu033460.1, Oeu022417.1, Oeu052669.1, Oeu028590.1, Oeu001714.1, Oeu034323.1, Oeu050984.1, Oeu056425.1, Oeu049748.1, Oeu061631.1, Oeu036346.2, Oeu011634.2, Oeu027792.1, Oeu002925.1, Oeu032109.2, Oeu043249.1, Oeu049827.1
